Organism: Emergencia timonensis. Proteins placed by automatic annotation (unreviewed entries).

Sub-pathway: 5-phospho-alpha-D-ribose 1-diphosphate from D-ribose 5-phosphate (route I)
Step 1 of 1: ribose-phosphate diphosphokinase (EC 2.7.6.1). Genes: prs (DW099_05770, A0A415E8D9)
  D-ribose 5-phosphate + ATP = 5-phospho-alpha-D-ribose 1-diphosphate + AMP + H(+) [RHEA:15609]

Not placed at a step:
Member: phosphopentomutase (EC 5.4.2.7). Genes: deoB (DW099_01870, A0A415E6J9)
  2-deoxy-alpha-D-ribose 1-phosphate = 2-deoxy-D-ribose 5-phosphate [RHEA:27658]
  alpha-D-ribose 1-phosphate = D-ribose 5-phosphate [RHEA:18793]

Pathway: 5-phospho-alpha-D-ribose 1-diphosphate biosynthesis (metabolic intermediate biosynthesis) in Emergencia timonensis.
